L-methionine biosynthesis via de novo pathway in Streptomyces avermitilis MA-4680 = NBRC 14893

Class: Amino-acid biosynthesis. Proteins placed by automatic annotation (unreviewed entries).

Sub-pathway: L-homoserine from L-aspartate
Step 1 of 3: aspartate kinase (EC 2.7.2.4). Genes: lysC (SAVERM_4559, Q82EQ5)
  L-aspartate + ATP = 4-phospho-L-aspartate + ADP [RHEA:23776]
Step 2 of 3: aspartate-semialdehyde dehydrogenase (EC 1.2.1.11). Genes: asd2 (SAVERM_5397, Q82CF3), asd1 (SAVERM_4560, Q82EQ4)
  L-aspartate 4-semialdehyde + phosphate + NADP(+) = 4-phospho-L-aspartate + NADPH + H(+) [RHEA:24284]
Step 3 of 3: homoserine dehydrogenase (EC 1.1.1.3). Genes: thrA (SAVERM_2918, Q82J64)
  L-homoserine + NAD(+) = L-aspartate 4-semialdehyde + NADH + H(+) [RHEA:15757]
  L-homoserine + NADP(+) = L-aspartate 4-semialdehyde + NADPH + H(+) [RHEA:15761]

Sub-pathway: L-methionine from L-homocysteine (MetH route)
Step 1 of 1: methionine synthase (EC 2.1.1.13). Genes: metH (SAVERM_6667, Q828K2)
  (6S)-5-methyl-5,6,7,8-tetrahydrofolate + L-homocysteine = (6S)-5,6,7,8-tetrahydrofolate + L-methionine [RHEA:11172]
